Homologous recombination - Janthinobacterium lividum
KEGG pathway jlv03440
Organism: Janthinobacterium lividum (Prokaryotes > Bacteria > Betaproteobacteria > Janthinobacterium)
Derived from the reference map by orthology, which does not show that the pathway is active here.
Class: Genetic Information Processing > Replication and repair

Genes:
* recJ (G3257_18270): single-stranded-DNA-specific exonuclease RecJ [K07462; EC 3.1.-.-]
* ssb (G3257_00240): single-stranded DNA-binding protein [K03111]
* recO (G3257_20530): DNA repair protein RecO [K03584]
* recR (G3257_09175): recombination protein RecR [K06187]
* recA (G3257_26975): recombinase RecA [K03553]
* polA (G3257_05295): DNA polymerase I [K02335; EC 2.7.7.7]
* ruvA (G3257_05160): Holliday junction branch migration protein RuvA [K03550]
* ruvB (G3257_05165): Holliday junction branch migration DNA helicase RuvB [K03551; EC 5.6.2.4]
* ruvC (G3257_05155): crossover junction endodeoxyribonuclease RuvC [K01159; EC 3.1.21.10]
* recG (G3257_27990): ATP-dependent DNA helicase RecG [K03655; EC 5.6.2.4]
* recB (G3257_13055): exodeoxyribonuclease V subunit beta [K03582; EC 3.1.11.5]
* recC (G3257_13050): exodeoxyribonuclease V subunit gamma [K03583; EC 3.1.11.5]
* recD (G3257_13060): exodeoxyribonuclease V subunit alpha [K03581; EC 3.1.11.5]
* dnaE (G3257_24915): DNA polymerase III subunit alpha [K02337; EC 2.7.7.7]
* G3257_00010: DNA polymerase III subunit beta [K02338; EC 2.7.7.7]
* dnaX (G3257_09165): DNA polymerase III subunit gamma/tau [K02343; EC 2.7.7.7]
* G3257_27470: DNA polymerase III subunit delta [K02340; EC 2.7.7.7]
* G3257_16435: DNA polymerase III subunit delta' [K02341; EC 2.7.7.7]
* G3257_15115: 3'-5' exonuclease [K02342; EC 2.7.7.7]
* dnaQ (G3257_17870): DNA polymerase III subunit epsilon [K02342; EC 2.7.7.7]
* G3257_24270: DNA polymerase III subunit chi [K02339; EC 2.7.7.7]
* G3257_00470: primosomal protein N' [K04066; EC 5.6.2.4]
* priB (G3257_22580): primosomal replication protein N [K02686]
